Biotin biosynthesis in Pseudomyxococcus hansupus

Class: Cofactor biosynthesis. Proteins placed by automatic annotation (unreviewed entries).

Sub-pathway: 7,8-diaminononanoate from 8-amino-7-oxononanoate (SAM route)
Step 1 of 1: adenosylmethionine--8-amino-7-oxononanoate transaminase (EC 2.6.1.62). Genes: bioA (A176_006677, A0A0H4X859)
  (8S)-8-amino-7-oxononanoate + S-adenosyl-L-methionine = S-adenosyl-4-methylsulfanyl-2-oxobutanoate + (7R,8S)-7,8-diammoniononanoate [RHEA:16861]

Sub-pathway: biotin from 7,8-diaminononanoate
Step 1 of 2: dethiobiotin synthase (EC 6.3.3.3). Genes: bioD (A176_005733, A0A0H4WZF0)
  (7R,8S)-7,8-diammoniononanoate + CO2 + ATP = (4R,5S)-dethiobiotin + ADP + phosphate + 3 H(+) [RHEA:15805]
  (7R,8S)-8-amino-7-(carboxyamino)nonanoate + ATP = (4R,5S)-dethiobiotin + ADP + phosphate + H(+) [RHEA:63684]
Step 2 of 2: biotin synthase (EC 2.8.1.6). Genes: bioB (A176_005735, A0A0H4X4K2)
  (4R,5S)-dethiobiotin + (sulfur carrier)-SH + 2 reduced [2Fe-2S]-[ferredoxin] + 2 S-adenosyl-L-methionine = (sulfur carrier)-H + biotin + 2 5'-deoxyadenosine + 2 L-methionine + 2 oxidized [2Fe-2S]-[ferredoxin] [RHEA:22060]

Not placed at a step:
Member: 8-amino-7-oxononanoate synthase (EC 2.3.1.47). Genes: A176_005734 (A0A0H4XKP6)
  6-carboxyhexanoyl-[ACP] + L-alanine + H(+) = (8S)-8-amino-7-oxononanoate + holo-[ACP] + CO2 [RHEA:42288]
